IMP biosynthesis via salvage pathway in Magnaporthiopsis poae ATCC 64411

Class: Purine metabolism. Proteins placed by automatic annotation (unreviewed entries).

Other members. Genes: MAPG_06534 (A0A0C4E2A3)
